Glycerophospholipid metabolism in Vibrio aphrogenes
Subsystem of 1891186.3 (emmamglass/ProbioticsAndWomensHealth), a genome-scale metabolic model of Vibrio aphrogenes. It holds 22 reactions and 16 genes.
The model file names no subsystems; reactions are grouped by the subsystem or pathway that their identifiers have in BiGG, VMH, KEGG or MetaCyc, so a group may be only a fragment of its pathway.
The model names genes by KEGG entries, such as lst:LSS_02669. These are probably homologs, not this organism's own genes.

1. Phsophatidyl-L-serine carboxy-lyase, EC 4.1.1.65
   ps_BS + H+ ⇌ Phosphatidylethanolamine + CO2  (cytosol)
   Genes: lst:LSS_02669 or vcc:FAZ90_13690 or tpar:AV541_04870

2. Phosphatidylethanolamine 2-acylhydrolase, EC 3.1.1.4
   H2O + Phosphatidylethanolamine ⇌ L-2-Lysophosphatidylethanolamine + Carboxylic acid + H+  (cytosol)
   Genes: vpb:VPBB_A0729

3. L-2-Lysophosphatidylethanolamine aldehydohydrolase, EC 3.1.1.5
   L-1-Lysophosphatidylethanolamine + H2O ⇌ Carboxylic acid + Glycerophosphoethanolamine + H+  (cytosol)
   Genes: dal:Dalk_2094

4. 1-Acyl-sn-glycero-3-phosphoethanolamine aldehydohydrolase, EC 3.1.1.5
   L-2-Lysophosphatidylethanolamine + H2O ⇌ Carboxylic acid + H+ + Glycerophosphoethanolamine  (cytosol)
   Genes: dal:Dalk_2094

5. 2-Lysophosphatidylcholine Acylhydrolase, EC 3.1.1.5
   2-Lysolecithin + H2O ⇌ Carboxylic acid + H+ + Glycerophosphocholine  (cytosol)
   Genes: dal:Dalk_2094

6. Phosphatidylserine 1-acylhydrolase, EC 3.1.1.32
   H2O + ps_BS ⇌ 2-Acyl-sn-glycero-3-phosphoserine + Carboxylic acid + H+  (cytosol)
   Genes: vpb:VPBB_A0729

7. Phosphatidylethanolamine 1-acylhydrolase, EC 3.1.1.32
   H2O + Phosphatidylethanolamine ⇌ Carboxylic acid + H+ + L-1-Lysophosphatidylethanolamine  (cytosol)
   Genes: vpb:VPBB_A0729

8. 2-Acyl-sn-glycero-3-phosphocholine acylhydrolase, EC 3.1.1.5
   3-Lysolecithin + H2O ⇌ Glycerophosphocholine + Fatty acid + H+  (cytosol)
   Genes: dal:Dalk_2094

9. Sn-Glycero-3-Phosphocholine Glycerophosphohydrolase, EC 3.1.4.2, 3.1.4.46
   H2O + Glycerophosphocholine → Choline + H+ + Glycerol-3-phosphate  (cytosol)
   Genes: vni:VIBNI_A3231

10. Geranylgeranyl Diphosphate:Sn-Glyceryl Phosphate Geranylgeranyltransferase, EC 2.5.1.41
   Geranylgeranyl diphosphate + Glycerol-3-phosphate → sn-3-O-(Geranylgeranyl)glycerol 1-phosphate + PPi + H+  (cytosol)
   Genes: hym:N008_07965

11. 1.1.1.8-RXN, EC 1.1.1.94
   NAD + Glycerol-3-phosphate ⇌ NADH + H+ + Glycerone-phosphate  (cytosol)
   Genes: vow:A9237_09505

12. Glycerol-3-Phosphate Dehydrogenase (Nad(P)+)-(Nadp), EC 1.1.1.94
   NADP + Glycerol-3-phosphate ⇌ NADPH + H+ + Glycerone-phosphate  (cytosol)
   Genes: vow:A9237_09505

13. RXN-6841, EC 1.1.5.3, 1.1.99.5
   FAD + Glycerol-3-phosphate ⇌ Glycerone-phosphate + FADH2  (cytosol)
   Genes: awd:AWOD_II_1095

14. CDPdiacylglycerol:sn-glycerol-3-phosphate 3-phosphatidyltransferase, EC 2.7.8.5
   CDP-diacylglycerol + Glycerol-3-phosphate ⇌ CMP + H+ + Phosphatidylglycerophosphate  (cytosol)
   Genes: vsc:VSVS12_02009 or vfi:VF_A0094

15. Phosphatidylglycerophosphate phosphohydrolase, EC 3.1.3.27
   Phosphatidylglycerophosphate + H2O ⇌ Phosphate + Phosphatidylglycerol  (cytosol)
   Genes: vqi:CCZ37_09930 or shf:CEQ32_18290

16. cardiolipin synthase, EC 2.7.8.-
   2 Phosphatidylglycerol ⇌ Cardiolipin + Glycerol  (cytosol)
   Genes: vni:VIBNI_A1369 or xph:XppCFBP6546_13635

17. CTP:sn-glycerol-3-phosphate cytidylyltransferase, EC 2.7.7.39
   CTP + Glycerol-3-phosphate ⇌ PPi + CDPglycerol  (cytosol)

18. Phosphatidylcholine 2-acylhydrolase, EC 3.1.1.4
   Lecithin + H2O ⇌ H+ + 2-Lysolecithin + Fatty acid  (cytosol)
   Genes: vpb:VPBB_A0729

19. Phosphatidylcholine 1-acylhydrolase, EC 3.1.1.32
   H2O + Lecithin ⇌ H+ + 3-Lysolecithin + Fatty acid  (cytosol)
   Genes: vpb:VPBB_A0729

20. Glycerophosphodiester phosphodiesterase (Glycerophosphoethanolamine), EC 3.1.4.2, 3.1.4.46
   H2O + Glycerophosphoethanolamine → Aminoethanol + H+ + Glycerol-3-phosphate  (cytosol)
   Genes: vni:VIBNI_A3231

21. CDPethanolamine:1,2-diacylglycerol ethanolaminephosphotransferase, EC 2.7.8.1
   CDPethanolamine + 1,2-Diacyl-sn-glycerol ⇌ CMP + H+ + Phosphatidylethanolamine  (cytosol)

22. CTP:phosphatidate cytidyltransferase, EC 2.7.7.41
   CTP + 1,2-diacyl-sn-glycerol 3-phosphate ⇌ PPi + CDP-diacylglycerol  (cytosol)
   Genes: vsp:VS_2348

Genes: dal:Dalk_2094, lst:LSS_02669, vcc:FAZ90_13690, tpar:AV541_04870, hym:N008_07965, vow:A9237_09505, vqi:CCZ37_09930, shf:CEQ32_18290, vpb:VPBB_A0729, vni:VIBNI_A1369, xph:XppCFBP6546_13635, vsc:VSVS12_02009, vfi:VF_A0094, awd:AWOD_II_1095, vni:VIBNI_A3231, vsp:VS_2348